UDP-alpha-D-xylose biosynthesis in Enhygromyxa salina

Class: Nucleotide-sugar biosynthesis. Proteins placed by automatic annotation (unreviewed entries).

Other members. Genes: ENSA5_22740 (A0A2S9YBR4)
